RNA processing > mRNA sequestration > mRNA-binding regulatory factor (TZF)
Setaria italica, MapMan bin assignment (PLAZA 5.0)

Identifier: 16.8.2
Parent bin: RNA processing > mRNA sequestration

Genes assigned to this bin (7):
- Seita.2G425100
- Seita.3G350600
- Seita.3G049600
- Seita.3G171800
- Seita.2G424700
- Seita.3G111700
- Seita.9G128700
